Organism: Magnetococcus marinus MC-1. Proteins placed by automatic annotation (unreviewed entries).

Member: glycerol-3-phosphate dehydrogenase [NAD(P)(+)] (EC 1.1.1.94); glycerol-3-phosphate dehydrogenase (NAD(+)) (EC 1.1.1.8). Genes: gpsA (Mmc1_0741, A0L5L9)
  sn-glycerol 3-phosphate + NAD(+) = dihydroxyacetone phosphate + NADH + H(+) [RHEA:11092]
  sn-glycerol 3-phosphate + NADP(+) = dihydroxyacetone phosphate + NADPH + H(+) [RHEA:11096]

Pathway: glycerophospholipid metabolism (membrane lipid metabolism) in Magnetococcus marinus MC-1.
